L-cysteine biosynthesis in Kushneria avicenniae

Class: Amino-acid biosynthesis. Proteins placed by automatic annotation (unreviewed entries).

Sub-pathway: L-cysteine from L-serine
Step 1 of 2: serine O-acetyltransferase (EC 2.3.1.30). Genes: SAMN05421848_0478 (A0A1I1GAL9)
  L-serine + acetyl-CoA = O-acetyl-L-serine + CoA [RHEA:24560]
Step 2 of 2: cysteine synthase (EC 2.5.1.47). Genes: SAMN05421848_0264 (A0A1I1FSK7), SAMN05421848_1291 (A0A1I1IK05)
  O-acetyl-L-serine + hydrogen sulfide = L-cysteine + acetate [RHEA:14829]
